EMBL GEMs Carboxydothermus hydrogenoformans Z 2901: Exchange and demand reactions
Organism: Carboxydothermus hydrogenoformans Z 2901
141 reactions.

Boundary reactions, extracellular space, both ways: H2O; 2',3'-Cyclic AMP; 2',3'-Cyclic CMP; 2',3'-Cyclic GMP; 2',3'-Cyclic UMP; H+; 2-Phosphoglycolate; L-Leucine; 3'-AMP; 3'-cmp; 3'-GMP; 3-Methylbutanoic acid; L-alanine-D-glutamate-meso-2,6-diaminoheptanedioate; 3'-UMP; 4-Aminobenzoate; 4-Hydroxy-benzyl alcohol; 4-Hydroxybenzoate; L-Alanine; Chloride; 4-Aminobutanoate; Acetaldehyde; Acetate; Choline; Phosphate; Ammonium; Adenine; 2-Oxoglutarate; L-Malate; D-Alanyl-D-alanine; L-Cysteine; D-Alanine; L-Glutamine; Glycine; L-Serine; L-Threonine; Allantoin; Cys-Gly; N-Acetyl-D-glucosamine(anhydrous)N-Acetylmuramic acid; Fe3+; L-Lysine; Arsenite; Arsenate; Potassium; L-Proline; Beta-Alanine; Cellobiose; Methanol; Butyrate (n-C4:0); Benzoate; Calcium; 1,5-Diaminopentane; Citrate; Magnesium; Mn2+; Co2+; Zinc; Succinate; Formate; Oxalate; CO2; P-Cresol; Cytosine; Cu2+; O2; L-Glutamate; Cytidine; Decanoate (n-C10:0); 2-Dehydro-3-deoxy-D-gluconate; D-Lactate; Deoxyribose; D-Serine; Hexadecanoate (n-C16:0); Octadecenoate (n-C18:1); Ethanolamine; Ethanol; H2; Fe2+; Fumarate; Sn-Glycero-3-phosphoethanolamine; Galactitol; D-Glucuronate; Glycine betaine; Glycolate; Glycerol; Guanosine; Guanine; Hydrogen sulfide; Protoheme; 4-Hydroxyphenylacetate; 3-(3-hydroxy-phenyl)propionate; Hypoxanthine; Hexanoate (n-C6:0); Indole 3 acetaldehyde; L-Isoleucine; L-Lactate; Two linked disacharide pentapeptide murein units (uncrosslinked, middle of chain); Two disacharide linked murein units, pentapeptide crosslinked tetrapeptide (A2pm->D-ala) (middle of chain); Two disacharide linked murein units, pentapeptide corsslinked tripeptide (A2pm->A2pm) (middle of chain); Three linked disacharide pentapeptide murein units (uncrosslinked, middle of chain); Three disacharide linked murein units (pentapeptide crosslinked tetrapeptide (A2pm->D-ala) tetrapeptide corsslinked tetrapeptide (A2pm->D-ala)) (middle of chain); Two disacharide linked murein units, tetrapeptide corsslinked tetrapeptide (A2pm->D-ala) (middle of chain); Three disacharide linked murein units (tetrapeptide crosslinked tetrapeptide (A2pm->D-ala) & tetrapeptide corsslinked tetrapeptide (A2pm->D-ala)) (middle of chain); Two linked disacharide pentapeptide and tetrapeptide murein units (uncrosslinked, middle of chain); Two linked disacharide tetrapeptide murein units (uncrosslinked, middle of chain); Two linked disacharide tetrapeptide and tripeptide murein units (uncrosslinked, middle of chain); Two linked disacharide pentapeptide and tripeptide murein units (uncrosslinked, middle of chain); L-Methionine; Molybdate; Undecaprenyl-diphospho-N-acetylmuramoyl-(N-acetylglucosamine)-L-ala-D-glu-meso-2,6-diaminopimeloyl-D-ala-D-ala; Undecaprenyl diphosphate; Nitrous oxide; Nitrogen; Nitrite; Nitrate; Undecaprenyl diphosphate galactose-rhamnose-mannose-abequose-acetyl; Octanoate (n-C8:0); Phenylacetic acid; (R)-Pantothenate; Propionate (n-C3:0); Pyruvate; Sulfate; Urate; L-Valine; Spermidine; Urea; D-Sorbitol; Sulfite; Sulfur; Toluene; Thiosulfate; Tetradecenoate (n-C14:1); Undecaprenyl phosphate; Uracil; Xanthosine; L-Xylulose.
Boundary reactions, cytosol, leaves the system: 2-Octaprenyl-6-hydroxyphenol; 4-Hydroxy-benzyl alcohol; 5'-deoxyribose; Bis-molybdopterin guanine dinucleotide; Lipoate (protein bound); Siroheme.